Organism: Knoellia aerolata DSM 18566. Proteins placed by automatic annotation (unreviewed entries).

Member: acyl phosphate:glycerol-3-phosphate acyltransferase (EC 2.3.1.275). Genes: plsY (N801_17805, A0A0A0JWE3)
  an acyl phosphate + sn-glycerol 3-phosphate = a 1-acyl-sn-glycero-3-phosphate + phosphate [RHEA:34075]
Other members. Genes: N801_02255 (A0A0A0JUZ6), N801_02465 (A0A0A0JY38)

Pathway: phospholipid metabolism (lipid metabolism) in Knoellia aerolata DSM 18566.
